A KEGG organism pathway
Organism: Sulfurospirillum sp. 1612 (Prokaryotes > Bacteria > Campylobacterota > Sulfurospirillum)
The steps and any description are KEGG's general ones. This genome's genes are matched to them by orthology.
Only part of this genome's gene assignments is listed here.

Reaction sequence 1 (genes listed for only part of it):
1. Oxaloacetate + Acetyl-CoA <=> Citrate. Reaction R00351.
2. Citrate <=> Isocitrate. Citrate <=> cis-Aconitate + H2O (R01325, EC 4.2.1.3). Catalysed by aconitate hydratase 2 / 2-methylisocitrate dehydratase: acnB (SFB89_06860). Then: Isocitrate <=> cis-Aconitate + H2O (R01900, EC 4.2.1.3). Catalysed by aconitate hydratase 2 / 2-methylisocitrate dehydratase: acnB. Alternatively: Citrate <=> Isocitrate (R01324, EC 4.2.1.3). Catalysed by aconitate hydratase 2 / 2-methylisocitrate dehydratase: acnB.
3. Isocitrate => 2-Oxoglutarate. Reaction R01899 then R00268 or R00267 or R00709.

Further reactions:
* Enzyme N6-(dihydrolipoyl)lysine <=> Enzyme N6-(lipoyl)lysine. Enzyme N6-(dihydrolipoyl)lysine + NAD+ <=> Enzyme N6-(lipoyl)lysine + NADH + H+ (R07618, EC 1.8.1.4). Catalysed by dihydrolipoyl dehydrogenase: lpdA (SFB89_09105).
* Succinyl-CoA <=> Succinate. ATP + Succinate + CoA <=> ADP + Orthophosphate + Succinyl-CoA (R00405, EC 6.2.1.5). Catalysed by succinyl-CoA synthetase alpha subunit: sucD (SFB89_05595); succinyl-CoA synthetase beta subunit: sucC (SFB89_05590).
* Fumarate <=> (S)-Malate. (S)-Malate <=> Fumarate + H2O (R01082, EC 4.2.1.2). Catalysed by fumarate hydratase, class II: fumC (SFB89_09240).
* Pyruvate <=> Acetyl-CoA. 2 Reduced ferredoxin + Acetyl-CoA + CO2 + 2 H+ <=> 2 Oxidized ferredoxin + Pyruvate + CoA (R01196, EC 1.2.7.1). Catalysed by pyruvate-ferredoxin/flavodoxin oxidoreductase: nifJ (SFB89_10095).
* Oxaloacetate => Phosphoenolpyruvate. ATP + Oxaloacetate <=> ADP + Phosphoenolpyruvate + CO2 (R00341, EC 4.1.1.49). Catalysed by phosphoenolpyruvate carboxykinase (ATP): pckA (SFB89_07640).

The pathway described above: Citrate cycle (TCA cycle) - Sulfurospirillum sp. 1612
KEGG pathway sulu00020
Class: Metabolism > Carbohydrate metabolism

The citrate cycle (TCA cycle, Krebs cycle) is an important aerobic pathway for the final steps of the oxidation of carbohydrates and fatty acids. The cycle starts with acetyl-CoA, the activated form of acetate, derived from glycolysis and pyruvate oxidation for carbohydrates and from beta oxidation of fatty acids. The two-carbon acetyl group in acetyl-CoA is transferred to the four-carbon compound of oxaloacetate to form the six-carbon compound of citrate. In a series of reactions two carbons in citrate are oxidized to CO2 and the reaction pathway supplies NADH for use in the oxidative phosphorylation and other metabolic processes. The pathway also supplies important precursor metabolites including 2-oxoglutarate. At the end of the cycle the remaining four-carbon part is transformed back to oxaloacetate. According to the genome sequence data, many organisms seem to lack genes for the full cycle, but contain genes for specific segments.

Modules complete in this genome:
* Citrate cycle, first carbon oxidation, oxaloacetate => 2-oxoglutarate (M00010)
* Gluconeogenesis, oxaloacetate => fructose-6P (M00003)
* Pyruvate oxidation, pyruvate => acetyl-CoA (M00307)
